Pyrimidine metabolism in unclassified Clostridiales 4 (metagenomic species pangenome msp_1905)
Subsystem of Gut microbiome atlas model msp_1905, a genome-scale metabolic model of unclassified Clostridiales 4 (metagenomic species pangenome msp_1905). It holds 37 reactions.
The model file names no subsystems; reactions are grouped by the subsystem or pathway that their identifiers have in BiGG, VMH, KEGG or MetaCyc, so a group may be only a fragment of its pathway.

- H2O + CMP -> Phosphate + H+ + Cytidine in the cytosol. Cytidine-5'-monophosphate phosphohydrolase (EC 3.1.3.5, 3.1.3.5), no gene assigned.
- ATP + Cytidine -> ADP + CMP in the cytosol. ATP:cytidine 5'-phosphotransferase (EC 2.7.1.48), no gene assigned.
- UTP + Cytidine -> UDP + CMP in the cytosol. UTP:cytidine 5'-phosphotransferase (EC 2.7.1.48), no gene assigned.
- GTP + Cytidine -> GDP + CMP in the cytosol. GTP:cytidine 5'-phosphotransferase (EC 2.7.1.48), no gene assigned.
- ITP + Cytidine -> CMP + IDP in the cytosol. ITP:cytidine 5'-phosphotransferase (EC 2.7.1.48), no gene assigned.
- H2O + H+ + Cytidine -> NH3 + Uridine in the cytosol. Cytidine aminohydrolase (EC 3.5.4.5), no gene assigned.
- ATP + Uridine -> ADP + UMP in the cytosol. ATP:uridine 5'-phosphotransferase (EC 2.7.1.48), no gene assigned.
- ATP + UMP <-> ADP + UDP in the cytosol. ATP:nucleoside-phosphate phosphotransferase (EC 2.7.4.4, 2.7.4.14, 2.7.4.22, 2.7.4.-), no gene assigned.
- H2O + UMP -> Phosphate + H+ + Uridine in the cytosol. Uridine 5'-monophosphate phosphohydrolase (EC 3.1.3.5, 3.1.3.5), no gene assigned.
- UTP + Uridine -> UDP + UMP in the cytosol. UTP:uridine 5'-phosphotransferase (EC 2.7.1.48), no gene assigned.
- GTP + Uridine -> GDP + UMP in the cytosol. GTP:uridine 5'-phosphotransferase (EC 2.7.1.48), no gene assigned.
- ITP + Uridine -> IDP + UMP in the cytosol. ITP:uridine 5'-phosphotransferase (EC 2.7.1.48), no gene assigned.
- Phosphate + H+ + Uridine <-> Uracil + Ribose 1-phosphate in the cytosol. Uridine:orthophosphate ribosyltransferase (EC 2.4.2.2, 2.4.2.3), no gene assigned.
- Phosphate + H+ + Deoxyuridine <-> Uracil + deoxyribose-1-phosphate in the cytosol. deoxyuridine:orthophosphate 2-deoxy-D-ribosyltransferase (EC 2.4.2.1, 2.4.2.4, 2.4.2.23, 2.4.2.2), no gene assigned.
- Phosphate + H+ + Thymidine <-> Thymine + deoxyribose-1-phosphate in the cytosol. Thymidine:orthophosphate deoxyribosyltransferase (EC 2.4.2.4), no gene assigned.
- Phosphate + H+ + Cytidine <-> Cytosine + Ribose 1-phosphate in the cytosol. Cytidine:orthophosphate alpha-D-ribosyltransferase (EC 2.4.2.2), no gene assigned.
- dGTP + Uridine -> UMP + dGDP in the cytosol. dGTP:uridine 5'-phosphotransferase (EC 2.7.1.48), no gene assigned.
- Uridine + dUTP -> UMP + dUDP in the cytosol. dUTP:uridine 5'-phosphotransferase (EC 2.7.1.48), no gene assigned.
- ATP + dUMP <-> ADP + dUDP in the cytosol. ATP:dTMP phosphotransferase (EC 2.7.4.4, 2.7.4.9), no gene assigned.
- dGTP + Cytidine -> CMP + dGDP in the cytosol. dGTP:cytidine 5'-phosphotransferase (EC 2.7.1.48), no gene assigned.
- dUTP + Cytidine -> CMP + dUDP in the cytosol. dUTP:cytidine 5'-phosphotransferase (EC 2.7.1.48), no gene assigned.
- ATP + CMP <-> ADP + CDP in the cytosol. ATP:CMP phosphotransferase (EC 2.7.4.14), no gene assigned.
- ATP + NH3 + UTP <-> ADP + Phosphate + CTP + 2 H+ in the cytosol. UTP:ammonia ligase(ADP-forming) (EC 6.3.4.2), no gene assigned.
- H2O + ATP + L-Glutamine + UTP -> ADP + Phosphate + L-Glutamate + CTP + 2 H+ in the cytosol. UTP:ammonia ligase(ADP-forming) (EC 6.3.4.2), no gene assigned.
- H2O + 2 ATP + L-Glutamine + H2CO3 -> 2 ADP + Phosphate + L-Glutamate + H+ + Carbamoylphosphate in the cytosol. Carbon-dioxide:L-glutamine amido-ligase (ADP-forming, (EC 6.3.5.5), no gene assigned.
- H2O + S-Dihydroorotate <-> H+ + N-Carbamoyl-L-aspartate in the cytosol. (S)-Dihydroorotate amidohydrolase (EC 3.5.2.3), no gene assigned.
- ATP + dTMP <-> ADP + dTDP in the cytosol. ATP:dTMP phosphotransferase (EC 2.7.4.12, 2.7.4.9), no gene assigned.
- H2O + H+ + Deoxycytidine -> NH3 + Deoxyuridine in the cytosol. Deoxycytidine aminohydrolase (EC 3.5.4.14, 3.5.4.5), no gene assigned.
- ATP + Deoxyuridine -> ADP + dUMP in the cytosol. ATP:deoxyuridine 5'-phosphotransferase (EC 2.7.1.21), no gene assigned.
- H2O + dUMP -> Phosphate + H+ + Deoxyuridine in the cytosol. 5'-nucleotidase (dUMP) (EC 3.1.3.5, 3.1.3.5), no gene assigned.
- H2O + 2',3'-Cyclic UMP -> 3'-UMP in the cytosol. 2',3'-Cyclic UMP 3'-nucleotidohydrolase (EC 3.1.4.16), no gene assigned.
- H2O + 3'-UMP -> Phosphate + H+ + Uridine in the cytosol. Uridine 3'-monophosphate phosphohydrolase (EC 3.1.3.6), no gene assigned.
- H2O + 2',3'-Cyclic CMP -> 3'-CMP in the cytosol. 2',3'-Cyclic CMP 3'-nucleotidohydrolase (EC 3.1.4.16), no gene assigned.
- H2O + 3'-CMP -> Phosphate + H+ + Cytidine in the cytosol. Cytidine 3'-phosphate phosphohydrolase (EC 3.1.3.6), no gene assigned.
- UTP + trdrd -> H2O + dUTP + trdox in the cytosol. Ribonucleotide reductase: UTP (EC 1.17.4.2), no gene assigned.
- H2O + dUTP -> PPi + dUMP in the cytosol. dUTP nucleotidohydrolase (EC 3.6.1.19, 3.6.1.23), no gene assigned.
- NADP + trdrd -> NADPH + H+ + trdox in the cytosol. TRDR (EC 1.6.4.5, 1.8.1.9), no gene assigned.